BGIOSGA009392 targets (part 6 of 8)
Oryza sativa Indica Group, PlantRegMap

Method: promoter scan with the factor's binding motif, no further support

Genes with the motif in their promoter, continued:
BGIOSGA024341, BGIOSGA024342, BGIOSGA024346, BGIOSGA024349, BGIOSGA024350, BGIOSGA024352, BGIOSGA024353, BGIOSGA024355, BGIOSGA024364, BGIOSGA024366, BGIOSGA024369, BGIOSGA024370, BGIOSGA024372, BGIOSGA024373, BGIOSGA024374, BGIOSGA024375, BGIOSGA024378, BGIOSGA024388, BGIOSGA024391, BGIOSGA024392, BGIOSGA024394, BGIOSGA024395, BGIOSGA024398, BGIOSGA024399, BGIOSGA024405,
BGIOSGA024407, BGIOSGA024417, BGIOSGA024418, BGIOSGA024420, BGIOSGA024423, BGIOSGA024429, BGIOSGA024430, BGIOSGA024431, BGIOSGA024435, BGIOSGA024439, BGIOSGA024441, BGIOSGA024443, BGIOSGA024446, BGIOSGA024447, BGIOSGA024449, BGIOSGA024450, BGIOSGA024461, BGIOSGA024468, BGIOSGA024471, BGIOSGA024472, BGIOSGA024474, BGIOSGA024478, BGIOSGA024482, BGIOSGA024483, BGIOSGA024484,
BGIOSGA024492, BGIOSGA024494, BGIOSGA024495, BGIOSGA024500, BGIOSGA024501, BGIOSGA024502, BGIOSGA024506, BGIOSGA024508, BGIOSGA024511, BGIOSGA024512, BGIOSGA024513, BGIOSGA024516, BGIOSGA024522, BGIOSGA024524, BGIOSGA024526, BGIOSGA024527, BGIOSGA024528, BGIOSGA024536, BGIOSGA024537, BGIOSGA024540, BGIOSGA024543, BGIOSGA024545, BGIOSGA024546, BGIOSGA024548, BGIOSGA024550,
BGIOSGA024551, BGIOSGA024558, BGIOSGA024561, BGIOSGA024564, BGIOSGA024567, BGIOSGA024568, BGIOSGA024572, BGIOSGA024575, BGIOSGA024576, BGIOSGA024577, BGIOSGA024579, BGIOSGA024582, BGIOSGA024583, BGIOSGA024585, BGIOSGA024587, BGIOSGA024588, BGIOSGA024590, BGIOSGA024591, BGIOSGA024594, BGIOSGA024601, BGIOSGA024602, BGIOSGA024606, BGIOSGA024610, BGIOSGA024614, BGIOSGA024615,
BGIOSGA024618, BGIOSGA024623, BGIOSGA024628, BGIOSGA024634, BGIOSGA024636, BGIOSGA024637, BGIOSGA024638, BGIOSGA024642, BGIOSGA024648, BGIOSGA024652, BGIOSGA024653, BGIOSGA024659, BGIOSGA024661, BGIOSGA024663, BGIOSGA024665, BGIOSGA024667, BGIOSGA024668, BGIOSGA024669, BGIOSGA024670, BGIOSGA024671, BGIOSGA024672, BGIOSGA024673, BGIOSGA024674, BGIOSGA024677, BGIOSGA024679,
BGIOSGA024681, BGIOSGA024691, BGIOSGA024692, BGIOSGA024694, BGIOSGA024696, BGIOSGA024697, BGIOSGA024703, BGIOSGA024704, BGIOSGA024707, BGIOSGA024709, BGIOSGA024712, BGIOSGA024713, BGIOSGA024714, BGIOSGA024715, BGIOSGA024719, BGIOSGA024720, BGIOSGA024725, BGIOSGA024726, BGIOSGA024727, BGIOSGA024730, BGIOSGA024733, BGIOSGA024734, BGIOSGA024735, BGIOSGA024736, BGIOSGA024739,
BGIOSGA024741, BGIOSGA024743, BGIOSGA024745, BGIOSGA024747, BGIOSGA024752, BGIOSGA024754, BGIOSGA024755, BGIOSGA024756, BGIOSGA024759, BGIOSGA024761, BGIOSGA024762, BGIOSGA024763, BGIOSGA024764, BGIOSGA024766, BGIOSGA024768, BGIOSGA024769, BGIOSGA024772, BGIOSGA024774, BGIOSGA024775, BGIOSGA024776, BGIOSGA024777, BGIOSGA024779, BGIOSGA024780, BGIOSGA024781, BGIOSGA024782,
BGIOSGA024788, BGIOSGA024789, BGIOSGA024794, BGIOSGA024796, BGIOSGA024797, BGIOSGA024798, BGIOSGA024800, BGIOSGA024802, BGIOSGA024803, BGIOSGA024807, BGIOSGA024808, BGIOSGA024809, BGIOSGA024810, BGIOSGA024811, BGIOSGA024813, BGIOSGA024816, BGIOSGA024817, BGIOSGA024819, BGIOSGA024821, BGIOSGA024822, BGIOSGA024826, BGIOSGA024831, BGIOSGA024832, BGIOSGA024834, BGIOSGA024835,
BGIOSGA024840, BGIOSGA024845, BGIOSGA024850, BGIOSGA024852, BGIOSGA024853, BGIOSGA024855, BGIOSGA024861, BGIOSGA024862, BGIOSGA024863, BGIOSGA024864, BGIOSGA024865, BGIOSGA024866, BGIOSGA024888, BGIOSGA024889, BGIOSGA024890, BGIOSGA024892, BGIOSGA024894, BGIOSGA024895, BGIOSGA024896, BGIOSGA024898, BGIOSGA024899, BGIOSGA024902, BGIOSGA024903, BGIOSGA024905, BGIOSGA024909,
BGIOSGA024914, BGIOSGA024924, BGIOSGA024929, BGIOSGA024930, BGIOSGA024931, BGIOSGA024937, BGIOSGA024938, BGIOSGA024940, BGIOSGA024941, BGIOSGA024943, BGIOSGA024944, BGIOSGA024945, BGIOSGA024946, BGIOSGA024955, BGIOSGA024956, BGIOSGA024959, BGIOSGA024963, BGIOSGA024965, BGIOSGA024971, BGIOSGA024972, BGIOSGA024975, BGIOSGA024976, BGIOSGA024978, BGIOSGA024979, BGIOSGA024980,
BGIOSGA024982, BGIOSGA024983, BGIOSGA024985, BGIOSGA024986, BGIOSGA024990, BGIOSGA024993, BGIOSGA024995, BGIOSGA024996, BGIOSGA024997, BGIOSGA025005, BGIOSGA025006, BGIOSGA025008, BGIOSGA025011, BGIOSGA025012, BGIOSGA025013, BGIOSGA025015, BGIOSGA025020, BGIOSGA025023, BGIOSGA025024, BGIOSGA025026, BGIOSGA025027, BGIOSGA025028, BGIOSGA025029, BGIOSGA025030, BGIOSGA025031,
BGIOSGA025034, BGIOSGA025037, BGIOSGA025038, BGIOSGA025041, BGIOSGA025043, BGIOSGA025045, BGIOSGA025046, BGIOSGA025051, BGIOSGA025052, BGIOSGA025053, BGIOSGA025056, BGIOSGA025063, BGIOSGA025064, BGIOSGA025068, BGIOSGA025069, BGIOSGA025070, BGIOSGA025072, BGIOSGA025073, BGIOSGA025076, BGIOSGA025079, BGIOSGA025080, BGIOSGA025082, BGIOSGA025084, BGIOSGA025086, BGIOSGA025088,
BGIOSGA025089, BGIOSGA025091, BGIOSGA025092, BGIOSGA025107, BGIOSGA025108, BGIOSGA025111, BGIOSGA025116, BGIOSGA025118, BGIOSGA025119, BGIOSGA025121, BGIOSGA025123, BGIOSGA025124, BGIOSGA025125, BGIOSGA025126, BGIOSGA025135, BGIOSGA025136, BGIOSGA025139, BGIOSGA025140, BGIOSGA025142, BGIOSGA025143, BGIOSGA025144, BGIOSGA025146, BGIOSGA025153, BGIOSGA025154, BGIOSGA025155,
BGIOSGA025160, BGIOSGA025163, BGIOSGA025164, BGIOSGA025169, BGIOSGA025170, BGIOSGA025171, BGIOSGA025172, BGIOSGA025176, BGIOSGA025178, BGIOSGA025179, BGIOSGA025181, BGIOSGA025182, BGIOSGA025183, BGIOSGA025184, BGIOSGA025185, BGIOSGA025188, BGIOSGA025193, BGIOSGA025194, BGIOSGA025196, BGIOSGA025197, BGIOSGA025198, BGIOSGA025199, BGIOSGA025200, BGIOSGA025201, BGIOSGA025202,
BGIOSGA025205, BGIOSGA025207, BGIOSGA025208, BGIOSGA025209, BGIOSGA025213, BGIOSGA025216, BGIOSGA025217, BGIOSGA025219, BGIOSGA025222, BGIOSGA025224, BGIOSGA025227, BGIOSGA025229, BGIOSGA025230, BGIOSGA025232, BGIOSGA025233, BGIOSGA025234, BGIOSGA025236, BGIOSGA025238, BGIOSGA025240, BGIOSGA025241, BGIOSGA025242, BGIOSGA025244, BGIOSGA025247, BGIOSGA025248, BGIOSGA025249,
BGIOSGA025250, BGIOSGA025251, BGIOSGA025252, BGIOSGA025256, BGIOSGA025258, BGIOSGA025259, BGIOSGA025262, BGIOSGA025264, BGIOSGA025265, BGIOSGA025266, BGIOSGA025267, BGIOSGA025269, BGIOSGA025272, BGIOSGA025273, BGIOSGA025275, BGIOSGA025278, BGIOSGA025281, BGIOSGA025286, BGIOSGA025288, BGIOSGA025294, BGIOSGA025295, BGIOSGA025296, BGIOSGA025297, BGIOSGA025298, BGIOSGA025300,
BGIOSGA025301, BGIOSGA025302, BGIOSGA025303, BGIOSGA025315, BGIOSGA025317, BGIOSGA025318, BGIOSGA025320, BGIOSGA025322, BGIOSGA025323, BGIOSGA025325, BGIOSGA025326, BGIOSGA025327, BGIOSGA025328, BGIOSGA025330, BGIOSGA025331, BGIOSGA025334, BGIOSGA025335, BGIOSGA025336, BGIOSGA025337, BGIOSGA025338, BGIOSGA025339, BGIOSGA025342, BGIOSGA025344, BGIOSGA025345, BGIOSGA025353,
BGIOSGA025354, BGIOSGA025356, BGIOSGA025357, BGIOSGA025358, BGIOSGA025365, BGIOSGA025369, BGIOSGA025373, BGIOSGA025379, BGIOSGA025382, BGIOSGA025383, BGIOSGA025384, BGIOSGA025386, BGIOSGA025389, BGIOSGA025390, BGIOSGA025396, BGIOSGA025399, BGIOSGA025400, BGIOSGA025401, BGIOSGA025404, BGIOSGA025408, BGIOSGA025409, BGIOSGA025410, BGIOSGA025412, BGIOSGA025414, BGIOSGA025417,
BGIOSGA025418, BGIOSGA025420, BGIOSGA025421, BGIOSGA025422, BGIOSGA025423, BGIOSGA025424, BGIOSGA025426, BGIOSGA025432, BGIOSGA025433, BGIOSGA025434, BGIOSGA025435, BGIOSGA025436, BGIOSGA025437, BGIOSGA025439, BGIOSGA025440, BGIOSGA025445, BGIOSGA025446, BGIOSGA025447, BGIOSGA025448, BGIOSGA025454, BGIOSGA025455, BGIOSGA025457, BGIOSGA025459, BGIOSGA025460, BGIOSGA025461,
BGIOSGA025464, BGIOSGA025466, BGIOSGA025471, BGIOSGA025472, BGIOSGA025477, BGIOSGA025480, BGIOSGA025484, BGIOSGA025485, BGIOSGA025486, BGIOSGA025489, BGIOSGA025493, BGIOSGA025496, BGIOSGA025499, BGIOSGA025508, BGIOSGA025511, BGIOSGA025512, BGIOSGA025517, BGIOSGA025521, BGIOSGA025522, BGIOSGA025528, BGIOSGA025529, BGIOSGA025531, BGIOSGA025532, BGIOSGA025533, BGIOSGA025536,
BGIOSGA025540, BGIOSGA025544, BGIOSGA025546, BGIOSGA025547, BGIOSGA025556, BGIOSGA025563, BGIOSGA025564, BGIOSGA025567, BGIOSGA025570, BGIOSGA025571, BGIOSGA025575, BGIOSGA025576, BGIOSGA025578, BGIOSGA025579, BGIOSGA025587, BGIOSGA025589, BGIOSGA025595, BGIOSGA025596, BGIOSGA025597, BGIOSGA025600, BGIOSGA025601, BGIOSGA025603, BGIOSGA025604, BGIOSGA025614, BGIOSGA025620,
BGIOSGA025621, BGIOSGA025624, BGIOSGA025625, BGIOSGA025626, BGIOSGA025636, BGIOSGA025639, BGIOSGA025640, BGIOSGA025643, BGIOSGA025645, BGIOSGA025653, BGIOSGA025662, BGIOSGA025663, BGIOSGA025666, BGIOSGA025667, BGIOSGA025668, BGIOSGA025669, BGIOSGA025671, BGIOSGA025672, BGIOSGA025673, BGIOSGA025674, BGIOSGA025676, BGIOSGA025677, BGIOSGA025679, BGIOSGA025680, BGIOSGA025682,
BGIOSGA025687, BGIOSGA025689, BGIOSGA025694, BGIOSGA025695, BGIOSGA025696, BGIOSGA025698, BGIOSGA025701, BGIOSGA025703, BGIOSGA025711, BGIOSGA025713, BGIOSGA025714, BGIOSGA025720, BGIOSGA025722, BGIOSGA025724, BGIOSGA025725, BGIOSGA025726, BGIOSGA025727, BGIOSGA025728, BGIOSGA025729, BGIOSGA025731, BGIOSGA025741, BGIOSGA025745, BGIOSGA025747, BGIOSGA025749, BGIOSGA025750,
BGIOSGA025751, BGIOSGA025752, BGIOSGA025756, BGIOSGA025757, BGIOSGA025758, BGIOSGA025759, BGIOSGA025762, BGIOSGA025765, BGIOSGA025770, BGIOSGA025771, BGIOSGA025773, BGIOSGA025774, BGIOSGA025775, BGIOSGA025777, BGIOSGA025781, BGIOSGA025786, BGIOSGA025787, BGIOSGA025790, BGIOSGA025792, BGIOSGA025793, BGIOSGA025795, BGIOSGA025798, BGIOSGA025799, BGIOSGA025804, BGIOSGA025805,
BGIOSGA025806, BGIOSGA025807, BGIOSGA025808, BGIOSGA025809, BGIOSGA025812, BGIOSGA025814, BGIOSGA025815, BGIOSGA025816, BGIOSGA025819, BGIOSGA025823, BGIOSGA025824, BGIOSGA025826, BGIOSGA025831, BGIOSGA025834, BGIOSGA025845, BGIOSGA025849, BGIOSGA025850, BGIOSGA025853, BGIOSGA025856, BGIOSGA025868, BGIOSGA025869, BGIOSGA025871, BGIOSGA025873, BGIOSGA025874, BGIOSGA025875,
BGIOSGA025876, BGIOSGA025880, BGIOSGA025882, BGIOSGA025883, BGIOSGA025884, BGIOSGA025886, BGIOSGA025887, BGIOSGA025888, BGIOSGA025899, BGIOSGA025903, BGIOSGA025904, BGIOSGA025907, BGIOSGA025909, BGIOSGA025910, BGIOSGA025912, BGIOSGA025920, BGIOSGA025925, BGIOSGA025928, BGIOSGA025929, BGIOSGA025930, BGIOSGA025933, BGIOSGA025935, BGIOSGA025936, BGIOSGA025940, BGIOSGA025941,
BGIOSGA025944, BGIOSGA025945, BGIOSGA025949, BGIOSGA025951, BGIOSGA025956, BGIOSGA025957, BGIOSGA025958, BGIOSGA025960, BGIOSGA025961, BGIOSGA025962, BGIOSGA025965, BGIOSGA025966, BGIOSGA025967, BGIOSGA025968, BGIOSGA025970, BGIOSGA025971, BGIOSGA025973, BGIOSGA025977, BGIOSGA025981, BGIOSGA025983, BGIOSGA025984, BGIOSGA025985, BGIOSGA025987, BGIOSGA025988, BGIOSGA025991,
BGIOSGA025995, BGIOSGA025997, BGIOSGA025998, BGIOSGA026003, BGIOSGA026004, BGIOSGA026012, BGIOSGA026013, BGIOSGA026019, BGIOSGA026020, BGIOSGA026023, BGIOSGA026024, BGIOSGA026026, BGIOSGA026027, BGIOSGA026028, BGIOSGA026029, BGIOSGA026030, BGIOSGA026031, BGIOSGA026034, BGIOSGA026036, BGIOSGA026039, BGIOSGA026040, BGIOSGA026041, BGIOSGA026042, BGIOSGA026044, BGIOSGA026045,
BGIOSGA026048, BGIOSGA026051, BGIOSGA026059, BGIOSGA026064, BGIOSGA026068, BGIOSGA026069, BGIOSGA026072, BGIOSGA026074, BGIOSGA026075, BGIOSGA026076, BGIOSGA026079, BGIOSGA026080, BGIOSGA026082, BGIOSGA026083, BGIOSGA026084, BGIOSGA026085, BGIOSGA026086, BGIOSGA026089, BGIOSGA026095, BGIOSGA026096, BGIOSGA026097, BGIOSGA026100, BGIOSGA026101, BGIOSGA026102, BGIOSGA026105,
BGIOSGA026106, BGIOSGA026107, BGIOSGA026109, BGIOSGA026110, BGIOSGA026111, BGIOSGA026113, BGIOSGA026114, BGIOSGA026115, BGIOSGA026120, BGIOSGA026121, BGIOSGA026122, BGIOSGA026123, BGIOSGA026125, BGIOSGA026126, BGIOSGA026127, BGIOSGA026128, BGIOSGA026131, BGIOSGA026134, BGIOSGA026135, BGIOSGA026136, BGIOSGA026139, BGIOSGA026142, BGIOSGA026143, BGIOSGA026149, BGIOSGA026150,
BGIOSGA026151, BGIOSGA026152, BGIOSGA026154, BGIOSGA026155, BGIOSGA026156, BGIOSGA026158, BGIOSGA026161, BGIOSGA026163, BGIOSGA026165, BGIOSGA026170, BGIOSGA026171, BGIOSGA026173, BGIOSGA026176, BGIOSGA026177, BGIOSGA026178, BGIOSGA026181, BGIOSGA026182, BGIOSGA026184, BGIOSGA026185, BGIOSGA026186, BGIOSGA026188, BGIOSGA026189, BGIOSGA026190, BGIOSGA026195, BGIOSGA026196,
BGIOSGA026197, BGIOSGA026198, BGIOSGA026200, BGIOSGA026201, BGIOSGA026203, BGIOSGA026204, BGIOSGA026205, BGIOSGA026209, BGIOSGA026210, BGIOSGA026211, BGIOSGA026212, BGIOSGA026214, BGIOSGA026217, BGIOSGA026219, BGIOSGA026220, BGIOSGA026221, BGIOSGA026222, BGIOSGA026223, BGIOSGA026224, BGIOSGA026227, BGIOSGA026228, BGIOSGA026231, BGIOSGA026232, BGIOSGA026234, BGIOSGA026236,
BGIOSGA026238, BGIOSGA026239, BGIOSGA026240, BGIOSGA026242, BGIOSGA026243, BGIOSGA026244, BGIOSGA026246, BGIOSGA026247, BGIOSGA026248, BGIOSGA026249, BGIOSGA026253, BGIOSGA026254, BGIOSGA026255, BGIOSGA026257, BGIOSGA026259, BGIOSGA026261, BGIOSGA026267, BGIOSGA026269, BGIOSGA026271, BGIOSGA026274, BGIOSGA026282, BGIOSGA026285, BGIOSGA026286, BGIOSGA026291, BGIOSGA026292,
BGIOSGA026295, BGIOSGA026296, BGIOSGA026297, BGIOSGA026298, BGIOSGA026299, BGIOSGA026300, BGIOSGA026301, BGIOSGA026302, BGIOSGA026303, BGIOSGA026305, BGIOSGA026306, BGIOSGA026307, BGIOSGA026311, BGIOSGA026312, BGIOSGA026313, BGIOSGA026314, BGIOSGA026315, BGIOSGA026316, BGIOSGA026321, BGIOSGA026324, BGIOSGA026325, BGIOSGA026326, BGIOSGA026327, BGIOSGA026342, BGIOSGA026347,
BGIOSGA026350, BGIOSGA026354, BGIOSGA026355, BGIOSGA026357, BGIOSGA026361, BGIOSGA026362, BGIOSGA026363, BGIOSGA026367, BGIOSGA026368, BGIOSGA026370, BGIOSGA026372, BGIOSGA026374, BGIOSGA026376, BGIOSGA026380, BGIOSGA026385, BGIOSGA026386, BGIOSGA026388, BGIOSGA026390, BGIOSGA026393, BGIOSGA026394, BGIOSGA026396, BGIOSGA026397, BGIOSGA026400, BGIOSGA026402, BGIOSGA026403,
BGIOSGA026404, BGIOSGA026406, BGIOSGA026407, BGIOSGA026411, BGIOSGA026413, BGIOSGA026415, BGIOSGA026416, BGIOSGA026419, BGIOSGA026420, BGIOSGA026427, BGIOSGA026430, BGIOSGA026431, BGIOSGA026438, BGIOSGA026442, BGIOSGA026444, BGIOSGA026445, BGIOSGA026446, BGIOSGA026447, BGIOSGA026455, BGIOSGA026459, BGIOSGA026460, BGIOSGA026462, BGIOSGA026463, BGIOSGA026465, BGIOSGA026466,
BGIOSGA026470, BGIOSGA026471, BGIOSGA026477, BGIOSGA026480, BGIOSGA026484, BGIOSGA026485, BGIOSGA026488, BGIOSGA026489, BGIOSGA026490, BGIOSGA026493, BGIOSGA026494, BGIOSGA026503, BGIOSGA026506, BGIOSGA026509, BGIOSGA026511, BGIOSGA026513, BGIOSGA026523, BGIOSGA026525, BGIOSGA026526, BGIOSGA026527, BGIOSGA026528, BGIOSGA026530, BGIOSGA026531, BGIOSGA026532, BGIOSGA026533,
BGIOSGA026534, BGIOSGA026536, BGIOSGA026537, BGIOSGA026538, BGIOSGA026540, BGIOSGA026541, BGIOSGA026543, BGIOSGA026544, BGIOSGA026545, BGIOSGA026546, BGIOSGA026547, BGIOSGA026550, BGIOSGA026552, BGIOSGA026556, BGIOSGA026559, BGIOSGA026560, BGIOSGA026561, BGIOSGA026564, BGIOSGA026565, BGIOSGA026567, BGIOSGA026568, BGIOSGA026573, BGIOSGA026574, BGIOSGA026575, BGIOSGA026578,
BGIOSGA026579, BGIOSGA026580, BGIOSGA026584, BGIOSGA026585, BGIOSGA026587, BGIOSGA026588, BGIOSGA026589, BGIOSGA026590, BGIOSGA026592, BGIOSGA026593, BGIOSGA026594, BGIOSGA026601, BGIOSGA026602, BGIOSGA026603, BGIOSGA026606, BGIOSGA026607, BGIOSGA026609, BGIOSGA026611, BGIOSGA026615, BGIOSGA026616, BGIOSGA026617, BGIOSGA026618, BGIOSGA026619, BGIOSGA026623, BGIOSGA026624,
BGIOSGA026625, BGIOSGA026629, BGIOSGA026630, BGIOSGA026643, BGIOSGA026646, BGIOSGA026647, BGIOSGA026648, BGIOSGA026652, BGIOSGA026653, BGIOSGA026656, BGIOSGA026657, BGIOSGA026659, BGIOSGA026661, BGIOSGA026665, BGIOSGA026667, BGIOSGA026668, BGIOSGA026669, BGIOSGA026671, BGIOSGA026672, BGIOSGA026674, BGIOSGA026675, BGIOSGA026677, BGIOSGA026681, BGIOSGA026686, BGIOSGA026687,
BGIOSGA026688, BGIOSGA026691, BGIOSGA026695, BGIOSGA026696, BGIOSGA026697, BGIOSGA026698, BGIOSGA026705, BGIOSGA026707, BGIOSGA026708, BGIOSGA026712, BGIOSGA026713, BGIOSGA026716, BGIOSGA026717, BGIOSGA026718, BGIOSGA026720, BGIOSGA026727, BGIOSGA026728, BGIOSGA026730, BGIOSGA026731, BGIOSGA026733, BGIOSGA026737, BGIOSGA026739, BGIOSGA026742, BGIOSGA026746, BGIOSGA026749,
BGIOSGA026752, BGIOSGA026754, BGIOSGA026757, BGIOSGA026762, BGIOSGA026763, BGIOSGA026764, BGIOSGA026766, BGIOSGA026770, BGIOSGA026771, BGIOSGA026773, BGIOSGA026775, BGIOSGA026776, BGIOSGA026779, BGIOSGA026782, BGIOSGA026785, BGIOSGA026786, BGIOSGA026787, BGIOSGA026793, BGIOSGA026795, BGIOSGA026799, BGIOSGA026802, BGIOSGA026803, BGIOSGA026804, BGIOSGA026805, BGIOSGA026806,
BGIOSGA026807, BGIOSGA026808, BGIOSGA026816, BGIOSGA026817, BGIOSGA026818, BGIOSGA026824, BGIOSGA026825, BGIOSGA026826, BGIOSGA026827, BGIOSGA026829, BGIOSGA026832, BGIOSGA026836, BGIOSGA026843, BGIOSGA026844, BGIOSGA026845, BGIOSGA026847, BGIOSGA026850, BGIOSGA026852, BGIOSGA026856, BGIOSGA026857, BGIOSGA026859, BGIOSGA026860, BGIOSGA026861, BGIOSGA026862, BGIOSGA026863,
BGIOSGA026864, BGIOSGA026865, BGIOSGA026871, BGIOSGA026872, BGIOSGA026879, BGIOSGA026882, BGIOSGA026884, BGIOSGA026885, BGIOSGA026887, BGIOSGA026890, BGIOSGA026891, BGIOSGA026897, BGIOSGA026898, BGIOSGA026899, BGIOSGA026900, BGIOSGA026901, BGIOSGA026903, BGIOSGA026914, BGIOSGA026916, BGIOSGA026919, BGIOSGA026921, BGIOSGA026923, BGIOSGA026924, BGIOSGA026925, BGIOSGA026926,
BGIOSGA026927, BGIOSGA026931, BGIOSGA026933, BGIOSGA026936, BGIOSGA026937, BGIOSGA026938, BGIOSGA026941, BGIOSGA026942, BGIOSGA026943, BGIOSGA026946, BGIOSGA026950, BGIOSGA026951, BGIOSGA026953, BGIOSGA026954, BGIOSGA026955, BGIOSGA026956, BGIOSGA026958, BGIOSGA026959, BGIOSGA026960, BGIOSGA026961, BGIOSGA026962, BGIOSGA026963, BGIOSGA026964, BGIOSGA026967, BGIOSGA026971,
BGIOSGA026972, BGIOSGA026973, BGIOSGA026979, BGIOSGA026980, BGIOSGA026981, BGIOSGA026982, BGIOSGA026984, BGIOSGA026993, BGIOSGA026997, BGIOSGA027001, BGIOSGA027005, BGIOSGA027006, BGIOSGA027008, BGIOSGA027009, BGIOSGA027010, BGIOSGA027011, BGIOSGA027015, BGIOSGA027018, BGIOSGA027019, BGIOSGA027021, BGIOSGA027023, BGIOSGA027025, BGIOSGA027029, BGIOSGA027037, BGIOSGA027039,
BGIOSGA027040, BGIOSGA027042, BGIOSGA027046, BGIOSGA027050, BGIOSGA027051, BGIOSGA027055, BGIOSGA027056, BGIOSGA027057, BGIOSGA027058, BGIOSGA027059, BGIOSGA027060, BGIOSGA027061, BGIOSGA027067, BGIOSGA027073, BGIOSGA027076, BGIOSGA027077, BGIOSGA027083, BGIOSGA027086, BGIOSGA027092, BGIOSGA027095, BGIOSGA027100, BGIOSGA027102, BGIOSGA027105, BGIOSGA027106, BGIOSGA027107,
BGIOSGA027122, BGIOSGA027126, BGIOSGA027132, BGIOSGA027135, BGIOSGA027136, BGIOSGA027143, BGIOSGA027144, BGIOSGA027147, BGIOSGA027148, BGIOSGA027151, BGIOSGA027155, BGIOSGA027158, BGIOSGA027162, BGIOSGA027169, BGIOSGA027170, BGIOSGA027171, BGIOSGA027182, BGIOSGA027184, BGIOSGA027185, BGIOSGA027188, BGIOSGA027191, BGIOSGA027192, BGIOSGA027197, BGIOSGA027198, BGIOSGA027200,
BGIOSGA027211, BGIOSGA027216, BGIOSGA027219, BGIOSGA027221, BGIOSGA027224, BGIOSGA027233, BGIOSGA027234, BGIOSGA027238, BGIOSGA027241, BGIOSGA027247, BGIOSGA027254, BGIOSGA027255, BGIOSGA027256, BGIOSGA027260, BGIOSGA027261, BGIOSGA027266, BGIOSGA027268, BGIOSGA027269, BGIOSGA027270, BGIOSGA027272, BGIOSGA027273, BGIOSGA027274, BGIOSGA027275, BGIOSGA027276, BGIOSGA027280,
BGIOSGA027282, BGIOSGA027285, BGIOSGA027287, BGIOSGA027299, BGIOSGA027300, BGIOSGA027301, BGIOSGA027302, BGIOSGA027303, BGIOSGA027304, BGIOSGA027306, BGIOSGA027308, BGIOSGA027311, BGIOSGA027313, BGIOSGA027314, BGIOSGA027315, BGIOSGA027319, BGIOSGA027321, BGIOSGA027326, BGIOSGA027327, BGIOSGA027328, BGIOSGA027336, BGIOSGA027341, BGIOSGA027343, BGIOSGA027347, BGIOSGA027354,
BGIOSGA027355, BGIOSGA027357, BGIOSGA027359, BGIOSGA027361, BGIOSGA027363, BGIOSGA027365, BGIOSGA027367, BGIOSGA027374, BGIOSGA027382, BGIOSGA027383, BGIOSGA027384, BGIOSGA027389, BGIOSGA027392, BGIOSGA027394, BGIOSGA027396, BGIOSGA027397, BGIOSGA027398, BGIOSGA027399, BGIOSGA027400, BGIOSGA027403, BGIOSGA027414, BGIOSGA027417, BGIOSGA027420, BGIOSGA027421, BGIOSGA027422,
BGIOSGA027423, BGIOSGA027424, BGIOSGA027425, BGIOSGA027427, BGIOSGA027428, BGIOSGA027432, BGIOSGA027435, BGIOSGA027436, BGIOSGA027438, BGIOSGA027439, BGIOSGA027440, BGIOSGA027446, BGIOSGA027448, BGIOSGA027450, BGIOSGA027457, BGIOSGA027460, BGIOSGA027467, BGIOSGA027470, BGIOSGA027471, BGIOSGA027477, BGIOSGA027479, BGIOSGA027484, BGIOSGA027488, BGIOSGA027490, BGIOSGA027494,
BGIOSGA027495, BGIOSGA027496, BGIOSGA027497, BGIOSGA027506, BGIOSGA027512, BGIOSGA027515, BGIOSGA027516, BGIOSGA027520, BGIOSGA027522, BGIOSGA027524, BGIOSGA027526, BGIOSGA027527, BGIOSGA027529, BGIOSGA027530, BGIOSGA027533, BGIOSGA027539, BGIOSGA027540, BGIOSGA027544, BGIOSGA027546, BGIOSGA027550, BGIOSGA027551, BGIOSGA027552, BGIOSGA027553, BGIOSGA027554, BGIOSGA027558,
BGIOSGA027561, BGIOSGA027564, BGIOSGA027565, BGIOSGA027566, BGIOSGA027567, BGIOSGA027568, BGIOSGA027569, BGIOSGA027571, BGIOSGA027573, BGIOSGA027574, BGIOSGA027575, BGIOSGA027576, BGIOSGA027578, BGIOSGA027580, BGIOSGA027589, BGIOSGA027591, BGIOSGA027593, BGIOSGA027594, BGIOSGA027595, BGIOSGA027597, BGIOSGA027598, BGIOSGA027599, BGIOSGA027600, BGIOSGA027601, BGIOSGA027604,
BGIOSGA027606, BGIOSGA027609, BGIOSGA027612, BGIOSGA027614, BGIOSGA027615, BGIOSGA027616, BGIOSGA027618, BGIOSGA027624, BGIOSGA027625, BGIOSGA027627, BGIOSGA027628, BGIOSGA027633, BGIOSGA027634, BGIOSGA027635, BGIOSGA027636, BGIOSGA027638, BGIOSGA027639, BGIOSGA027640, BGIOSGA027641, BGIOSGA027644, BGIOSGA027645, BGIOSGA027646, BGIOSGA027647, BGIOSGA027649, BGIOSGA027650,
BGIOSGA027651, BGIOSGA027658, BGIOSGA027665, BGIOSGA027666, BGIOSGA027667, BGIOSGA027669, BGIOSGA027672, BGIOSGA027673, BGIOSGA027675, BGIOSGA027678, BGIOSGA027682, BGIOSGA027685, BGIOSGA027687, BGIOSGA027688, BGIOSGA027691, BGIOSGA027693, BGIOSGA027695, BGIOSGA027696, BGIOSGA027697, BGIOSGA027698, BGIOSGA027700, BGIOSGA027708, BGIOSGA027712, BGIOSGA027713, BGIOSGA027715,
BGIOSGA027716, BGIOSGA027717, BGIOSGA027719, BGIOSGA027725, BGIOSGA027727, BGIOSGA027730, BGIOSGA027732, BGIOSGA027735, BGIOSGA027740, BGIOSGA027741, BGIOSGA027748, BGIOSGA027749, BGIOSGA027751, BGIOSGA027752, BGIOSGA027753, BGIOSGA027754, BGIOSGA027758, BGIOSGA027759, BGIOSGA027760, BGIOSGA027761, BGIOSGA027762, BGIOSGA027763, BGIOSGA027764, BGIOSGA027765, BGIOSGA027767,
BGIOSGA027773, BGIOSGA027774, BGIOSGA027775, BGIOSGA027777, BGIOSGA027779, BGIOSGA027780, BGIOSGA027783, BGIOSGA027785, BGIOSGA027788, BGIOSGA027795, BGIOSGA027799, BGIOSGA027802, BGIOSGA027803, BGIOSGA027805, BGIOSGA027808, BGIOSGA027809, BGIOSGA027811, BGIOSGA027812, BGIOSGA027817, BGIOSGA027818, BGIOSGA027822, BGIOSGA027824, BGIOSGA027825, BGIOSGA027829, BGIOSGA027831,
BGIOSGA027834, BGIOSGA027838, BGIOSGA027842, BGIOSGA027846, BGIOSGA027849, BGIOSGA027851, BGIOSGA027853, BGIOSGA027854, BGIOSGA027855, BGIOSGA027856, BGIOSGA027857, BGIOSGA027860, BGIOSGA027861, BGIOSGA027862, BGIOSGA027864, BGIOSGA027865, BGIOSGA027866, BGIOSGA027867, BGIOSGA027870, BGIOSGA027873, BGIOSGA027874, BGIOSGA027875, BGIOSGA027876, BGIOSGA027877, BGIOSGA027878,
BGIOSGA027879, BGIOSGA027880, BGIOSGA027881, BGIOSGA027883, BGIOSGA027885, BGIOSGA027890, BGIOSGA027894, BGIOSGA027895, BGIOSGA027896, BGIOSGA027897, BGIOSGA027898, BGIOSGA027899, BGIOSGA027905, BGIOSGA027906, BGIOSGA027907, BGIOSGA027912, BGIOSGA027916, BGIOSGA027917, BGIOSGA027920, BGIOSGA027921, BGIOSGA027925, BGIOSGA027926, BGIOSGA027927, BGIOSGA027928, BGIOSGA027929,
BGIOSGA027931, BGIOSGA027932, BGIOSGA027933, BGIOSGA027934, BGIOSGA027935, BGIOSGA027936, BGIOSGA027941, BGIOSGA027944, BGIOSGA027945, BGIOSGA027947, BGIOSGA027949, BGIOSGA027951, BGIOSGA027952, BGIOSGA027953, BGIOSGA027954, BGIOSGA027957, BGIOSGA027959, BGIOSGA027961, BGIOSGA027962, BGIOSGA027963, BGIOSGA027964, BGIOSGA027966, BGIOSGA027969, BGIOSGA027970, BGIOSGA027971,
BGIOSGA027972, BGIOSGA027973, BGIOSGA027974, BGIOSGA027978, BGIOSGA027985, BGIOSGA027986, BGIOSGA027987, BGIOSGA027990, BGIOSGA027991, BGIOSGA027992, BGIOSGA027993, BGIOSGA027994, BGIOSGA027999, BGIOSGA028001, BGIOSGA028006, BGIOSGA028008, BGIOSGA028017, BGIOSGA028018, BGIOSGA028021, BGIOSGA028025, BGIOSGA028026, BGIOSGA028031, BGIOSGA028033, BGIOSGA028034, BGIOSGA028036,
BGIOSGA028038, BGIOSGA028041, BGIOSGA028043, BGIOSGA028047, BGIOSGA028049, BGIOSGA028051, BGIOSGA028053, BGIOSGA028054, BGIOSGA028055, BGIOSGA028056, BGIOSGA028063, BGIOSGA028064, BGIOSGA028066, BGIOSGA028068, BGIOSGA028071, BGIOSGA028075, BGIOSGA028076, BGIOSGA028081, BGIOSGA028086, BGIOSGA028087, BGIOSGA028088, BGIOSGA028089, BGIOSGA028090, BGIOSGA028092, BGIOSGA028096,
BGIOSGA028098, BGIOSGA028101, BGIOSGA028104, BGIOSGA028121, BGIOSGA028123, BGIOSGA028125, BGIOSGA028130, BGIOSGA028132, BGIOSGA028141, BGIOSGA028145, BGIOSGA028146, BGIOSGA028147, BGIOSGA028150, BGIOSGA028152, BGIOSGA028154, BGIOSGA028155, BGIOSGA028156, BGIOSGA028157, BGIOSGA028162, BGIOSGA028165, BGIOSGA028168, BGIOSGA028174, BGIOSGA028175, BGIOSGA028179, BGIOSGA028183,
BGIOSGA028189, BGIOSGA028195, BGIOSGA028208, BGIOSGA028210, BGIOSGA028211, BGIOSGA028215, BGIOSGA028216, BGIOSGA028223, BGIOSGA028224, BGIOSGA028226, BGIOSGA028227, BGIOSGA028228, BGIOSGA028229, BGIOSGA028231, BGIOSGA028236, BGIOSGA028240, BGIOSGA028243, BGIOSGA028246, BGIOSGA028249, BGIOSGA028250, BGIOSGA028252, BGIOSGA028257, BGIOSGA028259, BGIOSGA028263, BGIOSGA028267,
BGIOSGA028268, BGIOSGA028273, BGIOSGA028277, BGIOSGA028278, BGIOSGA028281, BGIOSGA028285, BGIOSGA028295, BGIOSGA028297, BGIOSGA028299, BGIOSGA028300, BGIOSGA028302, BGIOSGA028303, BGIOSGA028304, BGIOSGA028305, BGIOSGA028306, BGIOSGA028311, BGIOSGA028313, BGIOSGA028315, BGIOSGA028316, BGIOSGA028318, BGIOSGA028323, BGIOSGA028325, BGIOSGA028328, BGIOSGA028330, BGIOSGA028331,
BGIOSGA028333, BGIOSGA028334, BGIOSGA028336, BGIOSGA028342, BGIOSGA028343, BGIOSGA028344, BGIOSGA028346, BGIOSGA028347, BGIOSGA028352, BGIOSGA028353, BGIOSGA028358, BGIOSGA028359, BGIOSGA028362, BGIOSGA028372, BGIOSGA028373, BGIOSGA028374, BGIOSGA028376, BGIOSGA028387, BGIOSGA028389, BGIOSGA028391, BGIOSGA028392, BGIOSGA028400, BGIOSGA028402, BGIOSGA028404, BGIOSGA028406,
BGIOSGA028414, BGIOSGA028416, BGIOSGA028421, BGIOSGA028423, BGIOSGA028424, BGIOSGA028428, BGIOSGA028429, BGIOSGA028434, BGIOSGA028436, BGIOSGA028439, BGIOSGA028440, BGIOSGA028442, BGIOSGA028443, BGIOSGA028444, BGIOSGA028447, BGIOSGA028450, BGIOSGA028454, BGIOSGA028455, BGIOSGA028456, BGIOSGA028459, BGIOSGA028460, BGIOSGA028462, BGIOSGA028463, BGIOSGA028475, BGIOSGA028479,
BGIOSGA028480, BGIOSGA028485, BGIOSGA028487, BGIOSGA028488, BGIOSGA028493, BGIOSGA028494, BGIOSGA028495, BGIOSGA028496, BGIOSGA028498, BGIOSGA028503, BGIOSGA028504, BGIOSGA028509, BGIOSGA028510, BGIOSGA028512, BGIOSGA028514, BGIOSGA028523, BGIOSGA028525, BGIOSGA028527, BGIOSGA028528, BGIOSGA028530, BGIOSGA028543, BGIOSGA028550, BGIOSGA028551, BGIOSGA028555, BGIOSGA028558,
BGIOSGA028559, BGIOSGA028564, BGIOSGA028565, BGIOSGA028566, BGIOSGA028568, BGIOSGA028570, BGIOSGA028571, BGIOSGA028572, BGIOSGA028576, BGIOSGA028579, BGIOSGA028580, BGIOSGA028583, BGIOSGA028584, BGIOSGA028585, BGIOSGA028590, BGIOSGA028592, BGIOSGA028593, BGIOSGA028594, BGIOSGA028595, BGIOSGA028596, BGIOSGA028598, BGIOSGA028601, BGIOSGA028602, BGIOSGA028603, BGIOSGA028604,
BGIOSGA028607, BGIOSGA028610, BGIOSGA028613, BGIOSGA028617, BGIOSGA028618, BGIOSGA028619, BGIOSGA028621, BGIOSGA028622, BGIOSGA028623, BGIOSGA028628, BGIOSGA028631, BGIOSGA028637, BGIOSGA028645, BGIOSGA028649, BGIOSGA028650, BGIOSGA028653, BGIOSGA028654, BGIOSGA028656, BGIOSGA028661, BGIOSGA028663, BGIOSGA028665, BGIOSGA028666, BGIOSGA028672, BGIOSGA028673, BGIOSGA028674,
BGIOSGA028675, BGIOSGA028676, BGIOSGA028677, BGIOSGA028678, BGIOSGA028679, BGIOSGA028680, BGIOSGA028682, BGIOSGA028686, BGIOSGA028687, BGIOSGA028688, BGIOSGA028689, BGIOSGA028691, BGIOSGA028693, BGIOSGA028695, BGIOSGA028701, BGIOSGA028706, BGIOSGA028708, BGIOSGA028711, BGIOSGA028712, BGIOSGA028713, BGIOSGA028715, BGIOSGA028716, BGIOSGA028718, BGIOSGA028720, BGIOSGA028721,
BGIOSGA028722, BGIOSGA028723, BGIOSGA028724, BGIOSGA028725, BGIOSGA028726, BGIOSGA028727, BGIOSGA028731, BGIOSGA028734, BGIOSGA028736, BGIOSGA028737, BGIOSGA028738, BGIOSGA028739, BGIOSGA028740, BGIOSGA028743, BGIOSGA028744, BGIOSGA028746, BGIOSGA028747, BGIOSGA028749, BGIOSGA028751, BGIOSGA028752, BGIOSGA028755, BGIOSGA028758, BGIOSGA028759, BGIOSGA028761, BGIOSGA028766,
BGIOSGA028768, BGIOSGA028769, BGIOSGA028770, BGIOSGA028771, BGIOSGA028772, BGIOSGA028773, BGIOSGA028775, BGIOSGA028781, BGIOSGA028784, BGIOSGA028787, BGIOSGA028789, BGIOSGA028796, BGIOSGA028799, BGIOSGA028800, BGIOSGA028802, BGIOSGA028804, BGIOSGA028806, BGIOSGA028807, BGIOSGA028809, BGIOSGA028810, BGIOSGA028817, BGIOSGA028822, BGIOSGA028826, BGIOSGA028831, BGIOSGA028833,
BGIOSGA028838, BGIOSGA028839, BGIOSGA028840, BGIOSGA028844, BGIOSGA028847, BGIOSGA028849, BGIOSGA028850, BGIOSGA028854, BGIOSGA028855, BGIOSGA028857, BGIOSGA028859, BGIOSGA028860, BGIOSGA028862, BGIOSGA028864, BGIOSGA028865, BGIOSGA028866, BGIOSGA028867, BGIOSGA028868, BGIOSGA028873, BGIOSGA028874, BGIOSGA028875, BGIOSGA028876, BGIOSGA028877, BGIOSGA028878, BGIOSGA028880,
BGIOSGA028882, BGIOSGA028885, BGIOSGA028888, BGIOSGA028891, BGIOSGA028897, BGIOSGA028904, BGIOSGA028906, BGIOSGA028909, BGIOSGA028911, BGIOSGA028912, BGIOSGA028914, BGIOSGA028916, BGIOSGA028917, BGIOSGA028920, BGIOSGA028923, BGIOSGA028931, BGIOSGA028933, BGIOSGA028935, BGIOSGA028937, BGIOSGA028939, BGIOSGA028945, BGIOSGA028947, BGIOSGA028949, BGIOSGA028950, BGIOSGA028951,
BGIOSGA028952, BGIOSGA028954, BGIOSGA028962, BGIOSGA028966, BGIOSGA028968, BGIOSGA028970, BGIOSGA028972, BGIOSGA028976, BGIOSGA028978, BGIOSGA028979, BGIOSGA028980, BGIOSGA028981, BGIOSGA028983, BGIOSGA028984, BGIOSGA028985, BGIOSGA028986, BGIOSGA028988, BGIOSGA028989, BGIOSGA028990, BGIOSGA028991, BGIOSGA028992, BGIOSGA028994, BGIOSGA029003, BGIOSGA029004, BGIOSGA029006,
BGIOSGA029009, BGIOSGA029011, BGIOSGA029013, BGIOSGA029014, BGIOSGA029016, BGIOSGA029018, BGIOSGA029019, BGIOSGA029020, BGIOSGA029024, BGIOSGA029025, BGIOSGA029026, BGIOSGA029027, BGIOSGA029029, BGIOSGA029031, BGIOSGA029037, BGIOSGA029039, BGIOSGA029040, BGIOSGA029043, BGIOSGA029047, BGIOSGA029048, BGIOSGA029050, BGIOSGA029051, BGIOSGA029054, BGIOSGA029055, BGIOSGA029058,
BGIOSGA029062, BGIOSGA029063, BGIOSGA029066, BGIOSGA029068, BGIOSGA029071, BGIOSGA029072, BGIOSGA029074, BGIOSGA029076, BGIOSGA029079, BGIOSGA029082, BGIOSGA029086, BGIOSGA029087, BGIOSGA029091, BGIOSGA029092, BGIOSGA029094, BGIOSGA029096, BGIOSGA029099, BGIOSGA029101, BGIOSGA029107, BGIOSGA029109, BGIOSGA029110, BGIOSGA029111, BGIOSGA029112, BGIOSGA029113, BGIOSGA029114,
BGIOSGA029115, BGIOSGA029117, BGIOSGA029118, BGIOSGA029120, BGIOSGA029121, BGIOSGA029122, BGIOSGA029124, BGIOSGA029125, BGIOSGA029127, BGIOSGA029128, BGIOSGA029129, BGIOSGA029130, BGIOSGA029133, BGIOSGA029136, BGIOSGA029161, BGIOSGA029164, BGIOSGA029165, BGIOSGA029169, BGIOSGA029174, BGIOSGA029176, BGIOSGA029178, BGIOSGA029182, BGIOSGA029186, BGIOSGA029187, BGIOSGA029188,
BGIOSGA029189, BGIOSGA029191, BGIOSGA029192, BGIOSGA029193, BGIOSGA029195, BGIOSGA029197, BGIOSGA029198, BGIOSGA029200, BGIOSGA029201, BGIOSGA029205, BGIOSGA029206, BGIOSGA029207, BGIOSGA029210, BGIOSGA029213, BGIOSGA029215, BGIOSGA029216, BGIOSGA029217, BGIOSGA029218, BGIOSGA029220, BGIOSGA029228, BGIOSGA029230, BGIOSGA029232, BGIOSGA029236, BGIOSGA029238, BGIOSGA029239
